Phosphonate and phosphinate metabolism - Burkholderia savannae
KEGG pathway bsav00440
Organism: Burkholderia savannae (Prokaryotes > Bacteria > Betaproteobacteria > Burkholderia)
Derived from the reference map by orthology, which does not show that the pathway is active here.
Class: Metabolism > Metabolism of other amino acids

Reactions
* Phosphoenolpyruvate <=> 3-Phosphonopyruvate (R00661, EC 5.4.2.9). Catalysed by phosphoenolpyruvate phosphomutase: WS86_21240, WS86_21655, WS86_03985.
* 3-Phosphonopyruvate => Phosphonoacetaldehyde. 3-Phosphonopyruvate <=> Phosphonoacetaldehyde + CO2 (R04053, EC 4.1.1.82). Catalysed by phosphonopyruvate decarboxylase: WS86_21235, WS86_21650.
* Phosphonoacetaldehyde => Phosphonoacetate. Phosphonoacetaldehyde + NAD+ + H2O <=> Phosphonoacetate + NADH + H+ (R04251, EC 1.2.1.-). Catalysed by phosphonoacetaldehyde dehydrogenase: WS86_20585, WS86_21640.
* Phosphonoacetate => Acetate. Phosphonoacetate + H2O <=> Acetate + Orthophosphate (R00318, EC 3.11.1.2). Catalysed by phosphonoacetate hydrolase: WS86_20580.
* Methylphosphonate => alpha-D-Ribose 1-methylphosphonate 5-triphosphate. ATP + Methylphosphonate <=> alpha-D-Ribose 1-methylphosphonate 5-triphosphate + Adenine (R10185, EC 2.7.8.37). Catalysed by alpha-D-ribose 1-methylphosphonate 5-triphosphate synthase subunit PhnL: WS86_29935; alpha-D-ribose 1-methylphosphonate 5-triphosphate synthase subunit PhnI: WS86_29920; alpha-D-ribose 1-methylphosphonate 5-triphosphate synthase subunit PhnH: WS86_29915; alpha-D-ribose 1-methylphosphonate 5-triphosphate synthase subunit PhnG: WS86_29910.
* alpha-D-Ribose 1-methylphosphonate 5-triphosphate => alpha-D-Ribose 1-methylphosphonate 5-phosphate. alpha-D-Ribose 1-methylphosphonate 5-triphosphate + H2O <=> alpha-D-Ribose 1-methylphosphonate 5-phosphate + Diphosphate (R10186, EC 3.6.1.63). Catalysed by alpha-D-ribose 1-methylphosphonate 5-triphosphate diphosphatase: WS86_29900, WS86_29940.
* alpha-D-Ribose 1-methylphosphonate 5-phosphate => Methane + alpha-D-Ribose 1,2-cyclic phosphate 5-phosphate. alpha-D-Ribose 1-methylphosphonate 5-phosphate + S-Adenosyl-L-methionine + Reduced acceptor <=> alpha-D-Ribose 1,2-cyclic phosphate 5-phosphate + Methane + L-Methionine + 5'-Deoxyadenosine + Acceptor (R10204, EC 4.7.1.1). Catalysed by alpha-D-ribose 1-methylphosphonate 5-phosphate C-P lyase: WS86_29925.
* 2-Aminoethylphosphonate => Phosphonoacetaldehyde. 2-Aminoethylphosphonate + Pyruvate <=> Phosphonoacetaldehyde + L-Alanine (R04152, EC 2.6.1.37). Catalysed by 2-aminoethylphosphonate-pyruvate transaminase: WS86_20555, WS86_21230, WS86_03970.
* 2-Aminoethylphosphonate => (2-Amino-1-hydroxyethyl)phosphonate. 2-Aminoethylphosphonate + 2-Oxoglutarate + Oxygen <=> (2-Amino-1-hydroxyethyl)phosphonate + Succinate + CO2 (R10724, EC 1.14.11.46). Catalysed by 2-aminoethylphosphonate dioxygenase: WS86_03975.
